A KEGG organism pathway
Organism: Roseibium algicola (Prokaryotes > Bacteria > Alphaproteobacteria > Roseibium)
Projected from a reference pathway through KEGG orthologs, so not all of it need apply to this organism.

## Genes
- B0E33_12170: arginase [K01476; EC 3.5.3.1]
- B0E33_21030: ornithine decarboxylase [K01581; EC 4.1.1.17]
- B0E33_23425: ornithine decarboxylase [K01581; EC 4.1.1.17]
- B0E33_19290: ubiquinol-cytochrome c reductase iron-sulfur subunit [K00411; EC 7.1.1.8]

The pathway described above: Efferocytosis - Roseibium algicola
KEGG pathway lagg04148
Class: Cellular Processes > Transport and catabolism
